Organism: Lactuca sativa
Source: MapMan bin assignment (PLAZA 5.0)

Genes assigned to this bin (4):
Lsat_1_v5_gn_4_88460, Lsat_1_v5_gn_5_131541, Lsat_1_v5_gn_7_51600, Lsat_1_v5_gn_9_53521

MapMan bin: Protein modification > phosphorylation > TKL protein kinase superfamily > receptor-like protein kinase (RLCK-XV)
Identifier: 18.4.1.44
Parent bin: Protein modification > phosphorylation > TKL protein kinase superfamily
